Tetrahydrofolate biosynthesis in Amphritea atlantica

Class: Cofactor biosynthesis. Proteins placed by automatic annotation (unreviewed entries).

Sub-pathway: 2-amino-4-hydroxy-6-hydroxymethyl-7,8-dihydropteridine diphosphate from 7,8-dihydroneopterin triphosphate
Step 3 of 4: dihydroneopterin aldolase (EC 4.1.2.25); 7,8-dihydroneopterin epimerase (EC 5.1.99.8). Genes: SAMN03080615_04285 (A0A1H9M716)
  7,8-dihydroneopterin = 6-hydroxymethyl-7,8-dihydropterin + glycolaldehyde [RHEA:10540]
  7,8-dihydroneopterin = 7,8-dihydromonapterin [RHEA:45328]

Sub-pathway: 7,8-dihydrofolate from 2-amino-4-hydroxy-6-hydroxymethyl-7,8-dihydropteridine diphosphate and 4-aminobenzoate
Step 1 of 2: dihydropteroate synthase (EC 2.5.1.15). Genes: SAMN03080615_03894 (A0A1H9LEI7)
  (7,8-dihydropterin-6-yl)methyl diphosphate + 4-aminobenzoate = 7,8-dihydropteroate + diphosphate [RHEA:19949]
Step 2 of 2: tetrahydrofolate synthase (EC 6.3.2.17); dihydrofolate synthase (EC 6.3.2.12). Genes: SAMN03080615_01245 (A0A1H9FHJ3)
  (6S)-5,6,7,8-tetrahydrofolyl-(gamma-L-Glu)(n) + L-glutamate + ATP = (6S)-5,6,7,8-tetrahydrofolyl-(gamma-L-Glu)(n+1) + ADP + phosphate + H(+) [RHEA:10580]
  7,8-dihydropteroate + L-glutamate + ATP = 7,8-dihydrofolate + ADP + phosphate + H(+) [RHEA:23584]
  10-formyltetrahydrofolyl-(gamma-L-Glu)(n) + L-glutamate + ATP = 10-formyltetrahydrofolyl-(gamma-L-Glu)(n+1) + ADP + phosphate + H(+) [RHEA:51904]
  (6R)-5,10-methylenetetrahydrofolyl-(gamma-L-Glu)(n) + L-glutamate + ATP = (6R)-5,10-methylenetetrahydrofolyl-(gamma-L-Glu)(n+1) + ADP + phosphate + H(+) [RHEA:51912]

Sub-pathway: 5,6,7,8-tetrahydrofolate from 7,8-dihydrofolate
Step 1 of 1: dihydrofolate reductase (EC 1.5.1.3). Genes: SAMN03080615_03327 (A0A1H9K436)
  (6S)-5,6,7,8-tetrahydrofolate + NADP(+) = 7,8-dihydrofolate + NADPH + H(+) [RHEA:15009]

Not placed at a step:
Other members. Genes: SAMN03080615_03918 (A0A1H9LFM5), SAMN03080615_04286 (A0A1H9M738)
